S-adenosyl-L-methionine biosynthesis in Nannochloropsis salina CCMP1776

Class: Amino-acid biosynthesis. Proteins placed by automatic annotation (unreviewed entries).

Sub-pathway: S-adenosyl-L-methionine from L-methionine
Step 1 of 1: methionine adenosyltransferase (EC 2.5.1.6). Genes: NSK_000263 (A0A4D9DCB3)
  L-methionine + ATP + H2O = S-adenosyl-L-methionine + phosphate + diphosphate [RHEA:21080]

Not placed at a step:
Other members. Genes: NSK_002893 (A0A4D9D7T9)
